Heparin biosynthesis in Apis cerana

Class: Glycan metabolism. Proteins placed by automatic annotation (unreviewed entries).

Other members. Genes: ACCB00874.1 (V9IDC7)
